Fluorobenzoate degradation - Methylobacterium fujisawaense
KEGG pathway mfuj00364
Organism: Methylobacterium fujisawaense (Prokaryotes > Bacteria > Alphaproteobacteria > Methylobacterium)
The steps and any description are KEGG's general ones. This genome's genes are matched to them by orthology.
Only part of this genome's gene assignments is listed here.
Class: Metabolism > Xenobiotics biodegradation and metabolism

[Reactions]
- Bromoxynil => 3,5-Dibromo-4-hydroxybenzamide. Bromoxynil + H2O <=> 3,5-Dibromo-4-hydroxybenzamide (R07780, EC 4.2.1.84). Catalysed by nitrile hydratase subunit alpha: nthA (ABC766_04570); nitrile hydratase subunit beta: nthB (ABC766_04565).
